Coenzyme metabolism > molybdenum cofactor biosynthesis > molybdopterin biosynthesis
Saccharum spontaneum, MapMan bin assignment (PLAZA 5.0)

Identifier: 7.1.2
Parent bin: Coenzyme metabolism > molybdenum cofactor biosynthesis
Child terms with annotated genes: Coenzyme metabolism > molybdenum cofactor biosynthesis > molybdopterin biosynthesis > sulphurylase (CNX5) (4); Coenzyme metabolism > molybdenum cofactor biosynthesis > molybdopterin biosynthesis > molybdopterin synthase complex (2)

Coenzyme metabolism > molybdenum cofactor biosynthesis > molybdopterin biosynthesis > sulphurylase (CNX5) (4):
Sspon.08G0013680-3D Sspon.08G0013680-2B Sspon.05G0005880-4D Sspon.05G0005880-1A

Coenzyme metabolism > molybdenum cofactor biosynthesis > molybdopterin biosynthesis > molybdopterin synthase complex (2):
- Sspon.04G0009250-1A
- Sspon.04G0009250-2D
